Organism: Phaseolus vulgaris
Source: PlantRegMap
Method: promoter scan with the factor's binding motif, no further support

Genes with the motif in their promoter (251):
Phvul.008G250900 Phvul.008G123600 Phvul.008G013400 Phvul.010G011300 Phvul.007G105800 Phvul.004G128000 Phvul.008G093300 Phvul.011G132700 Phvul.008G091500 Phvul.008G065200 Phvul.008G068000 Phvul.005G137900 Phvul.003G019600 Phvul.007G269300 Phvul.002G164600 Phvul.002G225100 Phvul.010G062200 Phvul.001G186800 Phvul.008G116400 Phvul.002G205500 Phvul.002G140500 Phvul.004G115800 Phvul.001G071400 Phvul.008G207600 Phvul.008G281000
Phvul.002G120900 Phvul.010G011900 Phvul.011G196700 Phvul.010G115500 Phvul.002G236900 Phvul.002G200700 Phvul.008G160000 Phvul.006G035700 Phvul.007G210900 Phvul.007G244900 Phvul.006G201900 Phvul.001G173300 Phvul.006G044200 Phvul.002G060400 Phvul.003G242800 Phvul.007G153800 Phvul.011G208300 Phvul.006G169200 Phvul.011G065600 Phvul.007G023200 Phvul.004G155800 Phvul.004G176900 Phvul.005G105200 Phvul.006G125900 Phvul.006G155500
Phvul.005G179700 Phvul.008G142000 Phvul.001G203000 Phvul.001G202300 Phvul.008G132000 Phvul.010G000500 Phvul.008G285000 Phvul.005G063500 Phvul.001G096400 Phvul.011G029400 Phvul.006G154300 Phvul.003G070300 Phvul.010G002200 Phvul.006G112100 Phvul.006G184900 Phvul.008G242100 Phvul.003G279500 Phvul.009G112600 Phvul.008G166200 Phvul.007G158600 Phvul.004G056900 Phvul.009G018600 Phvul.007G015200 Phvul.006G005100 Phvul.007G018700
Phvul.005G085200 Phvul.006G057400 Phvul.006G060900 Phvul.011G035200 Phvul.007G147000 Phvul.005G055100 Phvul.002G200000 Phvul.006G178100 Phvul.004G170800 Phvul.001G142700 Phvul.004G154400 Phvul.004G006600 Phvul.004G112700 Phvul.002G044500 Phvul.009G144200 Phvul.011G141400 Phvul.008G036100 Phvul.004G177000 Phvul.001G158300 Phvul.002G121900 Phvul.007G052300 Phvul.005G167400 Phvul.002G017100 Phvul.007G025600 Phvul.007G193800
Phvul.010G077500 Phvul.004G139500 Phvul.008G009000 Phvul.007G088200 Phvul.011G156300 Phvul.006G107800 Phvul.001G081600 Phvul.009G090900 Phvul.002G079500 Phvul.008G211200 Phvul.008G248700 Phvul.009G199700 Phvul.008G278000 Phvul.006G027800 Phvul.002G007200 Phvul.009G008600 Phvul.009G041900 Phvul.008G207500 Phvul.009G014800 Phvul.010G022000 Phvul.003G151100 Phvul.008G163600 Phvul.009G113200 Phvul.005G120600 Phvul.009G092300
Phvul.004G093500 Phvul.008G085800 Phvul.001G246900 Phvul.003G287800 Phvul.007G050000 Phvul.003G207900 Phvul.004G037400 Phvul.009G209900 Phvul.004G147300 Phvul.010G029500 Phvul.002G026700 Phvul.010G029100 Phvul.011G167400 Phvul.008G000900 Phvul.006G054400 Phvul.009G122500 Phvul.002G289000 Phvul.006G066600 Phvul.002G099900 Phvul.008G073500 Phvul.003G274700 Phvul.009G001900 Phvul.009G051400 Phvul.009G012100 Phvul.007G046400
Phvul.006G151300 Phvul.004G030900 Phvul.011G010400 Phvul.001G076400 Phvul.007G073400 Phvul.008G243300 Phvul.001G154500 Phvul.002G187600 Phvul.001G089200 Phvul.007G031000 Phvul.007G202300 Phvul.007G133400 Phvul.004G100900 Phvul.011G172900 Phvul.002G200800 Phvul.008G115100 Phvul.007G181700 Phvul.008G224600 Phvul.003G163500 Phvul.002G200200 Phvul.007G105100 Phvul.008G199600 Phvul.002G221200 Phvul.006G066900 Phvul.007G084200
Phvul.001G260700 Phvul.009G077100 Phvul.005G138200 Phvul.006G149200 Phvul.008G271300 Phvul.007G214300 Phvul.011G050200 Phvul.003G216600 Phvul.002G200100 Phvul.002G312400 Phvul.001G114800 Phvul.006G099100 Phvul.005G146700 Phvul.007G126800 Phvul.011G016100 Phvul.007G162400 Phvul.008G014500 Phvul.006G096800 Phvul.011G053400 Phvul.011G104000 Phvul.003G250200 Phvul.006G066800 Phvul.011G034100 Phvul.008G235000 Phvul.003G122300
Phvul.005G131900 Phvul.011G184300 Phvul.008G183700 Phvul.006G214700 Phvul.006G024400 Phvul.006G069900 Phvul.003G060600 Phvul.011G209700 Phvul.006G213200 Phvul.011G054600 Phvul.004G170100 Phvul.011G083500 Phvul.007G124600 Phvul.005G071000 Phvul.009G246700 Phvul.011G017600 Phvul.005G042100 Phvul.009G160600 Phvul.002G176600 Phvul.010G129100 Phvul.008G281100 Phvul.009G237800 Phvul.001G110800 Phvul.001G072800 Phvul.006G015700
Phvul.010G162600 Phvul.007G081800 Phvul.003G003100 Phvul.003G022900 Phvul.008G070400 Phvul.010G075000 Phvul.006G081400 Phvul.010G042100 Phvul.002G026800 Phvul.002G164200 Phvul.001G023100 Phvul.011G173300 Phvul.006G056300 Phvul.009G170400 Phvul.002G333700 Phvul.006G205500 Phvul.008G219600 Phvul.011G014100 Phvul.008G158300 Phvul.010G074000 Phvul.010G041100 Phvul.009G018900 Phvul.006G052000 Phvul.008G238400 Phvul.002G263100
Phvul.004G039000

Regulon: Phvul.011G124200 targets
